N-Glycan biosynthesis - Natator depressus (flatback sea turtle)
KEGG pathway nds00510
Organism: Natator depressus (flatback sea turtle) (Eukaryotes > Animals > Reptiles > Testudines)
Projected from a reference pathway through KEGG orthologs, so not all of it need apply to this organism.
Only part of this genome's gene assignments is listed here.
Class: Metabolism > Glycan biosynthesis and metabolism

## N-glycan biosynthesis, complex type (module M00075, complete in this genome)
1) (GlcNAc)3 (Man)5 (Asn)1 => (GlcNAc)3 (Man)3 (Asn)1. G00013 + 2 H2O <=> G00014 + 2 alpha-D-Mannose (R05984, EC 3.2.1.114). Catalysed by alpha-mannosidase II: MAN2A1 (141987523), MAN2A2 (141994606).
2) (GlcNAc)3 (Man)3 (Asn)1 => (GlcNAc)4 (Man)3 (Asn)1. UDP-N-acetyl-D-glucosamine + G00014 <=> UDP + G00015 (R05985, EC 2.4.1.143). Catalysed by alpha-1,6-mannosyl-glycoprotein beta-1,2-N-acetylglucosaminyltransferase: MGAT2 (141989646).
3) (GlcNAc)4 (Man)3 (Asn)1 => (GlcNAc)5 (Man)3 (Asn)1. UDP-N-acetyl-D-glucosamine + G00015 <=> UDP + G00019 (R05986, EC 2.4.1.144). Catalysed by beta-1,4-mannosyl-glycoprotein beta-1,4-N-acetylglucosaminyltransferase: MGAT3 (141980189).
4) From the product of step 2: (GlcNAc)4 (Man)3 (Asn)1 => (GlcNAc)5 (Man)3 (Asn)1. UDP-N-acetyl-D-glucosamine + G00015 <=> UDP + G00020 (R05987, EC 2.4.1.145). Catalysed by alpha-1,3-mannosylglycoprotein beta-1,4-N-acetylglucosaminyltransferase A/B: MGAT4D (141985837), MGAT4B (141991913), MGAT4A (141994825).
5) (GlcNAc)5 (Man)3 (Asn)1 => (GlcNAc)6 (Man)3 (Asn)1. UDP-N-acetyl-D-glucosamine + G00020 <=> UDP + G00021 (R05991, EC 2.4.1.155). Catalysed by mannosyl alpha-1,6-glycoprotein beta-1,6-N-acetyl-glucosaminyltransferase, isozyme B: MGAT5B (141998329).
6) (GlcNAc)6 (Man)3 (Asn)1 => (GlcNAc)7 (Man)3 (Asn)1. Reaction R05992.
7) From the product of step 2: (GlcNAc)4 (Man)3 (Asn)1 => Core fucose. GDP-L-fucose + G00015 <=> GDP + Core fucose (R05988, EC 2.4.1.68). Catalysed by glycoprotein 6-alpha-L-fucosyltransferase: FUT8 (141990069).
8) Core fucose => (Gal)2 (GlcNAc)4 (LFuc)1 (Man)3 (Asn)1. 2 UDP-D-galactose + Core fucose <=> 2 UDP + G00017 (R05989, EC 2.4.1.38). Catalysed by beta-1,4-galactosyltransferase 1: B4GALT1 (141987865); beta-1,4-galactosyltransferase 2: B4GALT2 (141992607).
9) (Gal)2 (GlcNAc)4 (LFuc)1 (Man)3 (Asn)1 => DS 3. Reaction R05990.

## N-glycan precursor trimming (module M00073, complete in this genome)
1) (Glc)3 (GlcNAc)2 (Man)9 (Asn)1 => (Glc)2 (GlcNAc)2 (Man)9 (Asn)1. H2O + G00009 <=> beta-D-Glucose + G00171 (R05979, EC 3.2.1.106). Catalysed by mannosyl-oligosaccharide glucosidase: MOGS (141986936).
2) (Glc)2 (GlcNAc)2 (Man)9 (Asn)1 => (Glc)1 (GlcNAc)2 (Man)9 (Asn)1. H2O + G00171 <=> D-Glucose + G00010 (R05980, EC 3.2.1.207). Catalysed by mannosyl-oligosaccharide alpha-1,3-glucosidase: GANAB (141990640).
3) (Glc)1 (GlcNAc)2 (Man)9 (Asn)1 => (GlcNAc)2 (Man)9 (Asn)1. H2O + G00010 <=> D-Glucose + G00011 (R05981, EC 3.2.1.207). Catalysed by mannosyl-oligosaccharide alpha-1,3-glucosidase: GANAB.
4) (GlcNAc)2 (Man)9 (Asn)1 => (GlcNAc)2 (Man)8 (Asn)1. H2O + G00011 <=> D-Mannose + G10694 (R06722, EC 3.2.1.209). Catalysed by endoplasmic reticulum Man9GlcNAc2 1,2-alpha-mannosidase: MAN1B1 (142000053).
5) (GlcNAc)2 (Man)8 (Asn)1 => (GlcNAc)2 (Man)5 (Asn)1. G10694 + 3 H2O <=> G00012 + 3 D-Mannose (R12479, EC 3.2.1.113). Catalysed by mannosyl-oligosaccharide alpha-1,2-mannosidase: MAN1C1 (141974528), MAN1A1 (141984864), MAN1A2 (142000724).

## N-glycan precursor biosynthesis (module M00055, partly present)
1) Dolichyl phosphate => N-Acetyl-D-glucosaminyldiphosphodolichol. Reaction R05969.
2) N-Acetyl-D-glucosaminyldiphosphodolichol => N,N'-Chitobiosyldiphosphodolichol. UDP-N-acetyl-D-glucosamine + N-Acetyl-D-glucosaminyldiphosphodolichol <=> UDP + N,N'-Chitobiosyldiphosphodolichol (R05970, EC 2.4.1.141). Catalysed by beta-1,4-N-acetylglucosaminyltransferase: ALG13 (141993235); beta-1,4-N-acetylglucosaminyltransferase: ALG14 (141992893).
3) N,N'-Chitobiosyldiphosphodolichol => (GlcNAc)2 (Man)1 (PP-Dol)1. GDP-D-mannose + N,N'-Chitobiosyldiphosphodolichol <=> GDP + G00003 (R05972, EC 2.4.1.142). Catalysed by beta-1,4-mannosyltransferase: ALG1 (141994946).
4) (GlcNAc)2 (Man)1 (PP-Dol)1 => (GlcNAc)2 (Man)2 (PP-Dol)1. GDP-D-mannose + G00003 <=> GDP + G00004 (R05973, EC 2.4.1.132). Catalysed by alpha-1,3/alpha-1,6-mannosyltransferase: ALG2 (141982785).
5) (GlcNAc)2 (Man)2 (PP-Dol)1 => (GlcNAc)2 (Man)3 (PP-Dol)1. GDP-D-mannose + G00004 <=> GDP + G00005 (R06238, EC 2.4.1.257). Catalysed by alpha-1,3/alpha-1,6-mannosyltransferase: ALG2.
6) (GlcNAc)2 (Man)3 (PP-Dol)1 => (GlcNAc)2 (Man)4 (PP-Dol)1. Reaction R06127.
7) (GlcNAc)2 (Man)4 (PP-Dol)1 => (GlcNAc)2 (Man)5 (PP-Dol)1. Reaction R06128.
8) (GlcNAc)2 (Man)5 (PP-Dol)1 => (GlcNAc)2 (Man)6 (PP-Dol)1. Dolichyl phosphate D-mannose + G00006 <=> Dolichyl phosphate + G10595 (R06258, EC 2.4.1.258). Catalysed by alpha-1,3-mannosyltransferase: ALG3 (141993792).
9) (GlcNAc)2 (Man)6 (PP-Dol)1 => (GlcNAc)2 (Man)7 (PP-Dol)1. Dolichyl phosphate D-mannose + G10595 <=> Dolichyl phosphate + G10596 (R06259, EC 2.4.1.259). Catalysed by alpha-1,2-mannosyltransferase: ALG9 (141976107).
10) (GlcNAc)2 (Man)7 (PP-Dol)1 => (GlcNAc)2 (Man)8 (PP-Dol)1. Dolichyl phosphate D-mannose + G10596 <=> Dolichyl phosphate + G10597 (R06260, EC 2.4.1.260). Catalysed by alpha-1,6-mannosyltransferase: ALG12 (141980790).
11) (GlcNAc)2 (Man)8 (PP-Dol)1 => (GlcNAc)2 (Man)9 (PP-Dol)1. Dolichyl phosphate D-mannose + G10597 <=> Dolichyl phosphate + G00007 (R06261, EC 2.4.1.261). Catalysed by alpha-1,2-mannosyltransferase: ALG9.
12) From the substrate of step 1: Dolichyl phosphate => Dolichyl beta-D-glucosyl phosphate. UDP-glucose + Dolichyl phosphate <=> UDP + Dolichyl beta-D-glucosyl phosphate (R01005, EC 2.4.1.117). Catalysed by dolichyl-phosphate beta-glucosyltransferase: ALG5 (141991531).
13) Dolichyl beta-D-glucosyl phosphate + (GlcNAc)2 (Man)9 (PP-Dol)1 => (Glc)1 (GlcNAc)2 (Man)9 (PP-Dol)1. Dolichyl D-glucosyl phosphate + G00007 <=> Dolichyl phosphate + G10598 (R06262, EC 2.4.1.267). Catalysed by alpha-1,3-glucosyltransferase: ALG6 (141992469).
14) (Glc)1 (GlcNAc)2 (Man)9 (PP-Dol)1 => (Glc)2 (GlcNAc)2 (Man)9 (PP-Dol)1. Dolichyl D-glucosyl phosphate + G10598 <=> Dolichyl phosphate + G10599 (R06263, EC 2.4.1.265). Catalysed by alpha-1,3-glucosyltransferase: ALG8 (141989155).
15) (Glc)2 (GlcNAc)2 (Man)9 (PP-Dol)1 => (Glc)3 (GlcNAc)2 (Man)9 (PP-Dol)1. Dolichyl D-glucosyl phosphate + G10599 <=> Dolichyl phosphate + G00008 (R06264, EC 2.4.1.256). Catalysed by alpha-1,2-glucosyltransferase: ALG10 (141980802).

## Further reactions
(Glc)3 (GlcNAc)2 (Man)9 (PP-Dol)1 + Protein asparagine => Dolichyl diphosphate + (Glc)3 (GlcNAc)2 (Man)9 (Asn)1. Protein asparagine + G00008 <=> Dolichyl diphosphate + G00009 (R05976, EC 2.4.99.18). Catalysed by dolichyl-diphosphooligosaccharide---protein glycosyltransferase subunit 4: OST4 (141983718); dolichyl-diphosphooligosaccharide---protein glycosyltransferase: STT3A (141975917), STT3B (141982990); dolichyl-diphosphooligosaccharide---protein glycosyltransferase subunit 1 (ribophorin I): RPN1 (141990462); dolichyl-diphosphooligosaccharide---protein glycosyltransferase subunit 2 (ribophorin II): RPN2 (141997782); dolichyl-diphosphooligosaccharide---protein glycosyltransferase subunit DAD1/OST2: DAD1 (141997376); dolichyl-diphosphooligosaccharide---protein glycosyltransferase subunit DDOST/WBP1: DDOST (141974345); dolichyl-diphosphooligosaccharide---protein glycosyltransferase subunit MAGT1/TUSC3: TUSC3 (141986633), MAGT1 (141993131); oligosaccharyltransferase complex subunit OSTC: OSTC (141985799); transmembrane protein 258: TMEM258 (141988734); dolichyl-diphosphooligosaccharide--protein glycosyltransferase subunit KCP2: KRTCAP2 (141976959).
Dolichol => Dolichyl phosphate. CTP + Dolichol <=> CDP + Dolichyl phosphate (R01018, EC 2.7.1.108). Catalysed by dolichol kinase: DOLK (141999711).
GDP-mannose + Dolichyl phosphate => Dolichyl phosphate D-mannose. GDP-mannose + Dolichyl phosphate <=> GDP + Dolichyl phosphate D-mannose (R01009, EC 2.4.1.83). Catalysed by dolichol phosphate-mannose biosynthesis regulatory protein: DPM2 (141999692); dolichol-phosphate mannosyltransferase subunit 3: DPM3 (141977137).
(GlcNAc)2 (Man)5 (Asn)1 => (GlcNAc)3 (Man)5 (Asn)1. UDP-N-acetyl-D-glucosamine + G00012 <=> UDP + G00013 (R05983, EC 2.4.1.101). Catalysed by alpha-1,3-mannosyl-glycoprotein beta-1,2-N-acetylglucosaminyltransferase: MGAT1 (141998492).
Dolichyl diphosphate => Dolichyl phosphate. Dolichyl diphosphate + H2O <=> Dolichyl phosphate + Orthophosphate (R01004, EC 3.6.1.43). Catalysed by dolichyldiphosphatase: DOLPP1 (141999921).
Polyprenol => Dolichol. Dolichol + NADP+ <=> Polyprenol + NADPH + H+ (R12299, EC 1.3.1.94). Catalysed by 3-oxo-5-alpha-steroid 4-dehydrogenase 3 / polyprenol reductase: SRD5A3 (141986652).
ditrans,polycis-Polyprenal => Dolichal. Dolichal + NADP+ <=> ditrans,polycis-Polyprenal + NADPH + H+ (R13444, EC 1.3.1.94). Catalysed by 3-oxo-5-alpha-steroid 4-dehydrogenase 3 / polyprenol reductase: SRD5A3.

## Interactions and regulation (reference wiring, genes placed by orthology)
MAN1B1 is linked to MAN1C1/MAN1A1/MAN1A2 (relation type not given).
MAN1C1/MAN1A1/MAN1A2 is linked to MGAT1 (relation type not given).

## Other genes on the map
ST6GAL2 (141994245): beta-galactoside alpha-2,6-sialyltransferase (sialyltransferase 2) [K00779; EC 2.4.3.1]

## Modules complete in this genome
N-glycosylation by oligosaccharyltransferase (M00072)
N-glycan precursor trimming (M00073)
N-glycan biosynthesis, complex type (M00075)
